Organism: Nelumbo nucifera
Source: SacredlotusCyc enzyme list, placed on PMN pathways by enzyme name (computationally predicted pathway/genome database)

Reaction steps:
1. L-arginine + H+ => agmatine + CO2 (EC 4.1.1.19; location: periplasm (sensu Gram-negative Bacteria), cytosol)
   enzyme: arginine decarboxylase, biosynthetic, encoded by LOC104611981, LOC104602046, LOC104589355, LOC104607502
2. H2O + agmatine => ammonium + N-carbamoylputrescine (EC 3.5.3.12)
   enzyme: agmatine deaminase, encoded by LOC104597818
3. 2 H+ + N-carbamoylputrescine + H2O => putrescine + CO2 + ammonium (EC 3.5.1.53)
   enzyme: N-carbamoylputrescine amidohydrolase, encoded by LOC104607652
4. H2O + L-arginine => urea + L-ornithine (EC 3.5.3.1)
   enzyme: arginase, encoded by LOC104602265
5. L-ornithine + H+ => putrescine + CO2 (EC 4.1.1.17)
   enzyme: ornithine decarboxylase, encoded by LOC104588710, LOC104588735, LOC104596855, LOC104603680
6. S-adenosyl-L-methionine + H+ => S-adenosyl 3-(methylsulfanyl)propylamine + CO2 (EC 4.1.1.50)
   enzyme: S-adenosylmethionine decarboxylase, encoded by LOC104600521, LOC104612303, LOC104613135, LOC104597810, LOC104605387, LOC104596389
7. putrescine + S-adenosyl 3-(methylsulfanyl)propylamine => H+ + spermidine + S-methyl-5'-thioadenosine (EC 2.5.1.16)
   enzyme: spermidine synthase, encoded by LOC104593236, LOC104593530, LOC104591471, LOC104607898
8. spermidine + S-adenosyl 3-(methylsulfanyl)propylamine => H+ + spermine + S-methyl-5'-thioadenosine (EC 2.5.1.22)
   enzyme: spermine synthase, encoded by LOC104600373

Genes (22): LOC104611981, LOC104602046, LOC104589355, LOC104607502, LOC104597818, LOC104607652, LOC104602265, LOC104588710, LOC104588735, LOC104596855, LOC104603680, LOC104600521, LOC104612303, LOC104613135, LOC104597810, LOC104605387, LOC104596389, LOC104593236, LOC104593530, LOC104591471, LOC104607898, LOC104600373

The pathway described above is: superpathway of polyamine biosynthesis II

Identifier: POLYAMINSYN3-PWY
Synonyms: polyamn
Pathway class: Amide, Amidine, Amine, and Polyamine Biosynthesis
Sub-pathways: spermidine biosynthesis I; putrescine biosynthesis III; putrescine biosynthesis II
Evidence in the reference record: computational

Summary (from the reference record of this pathway):
The polyamines (the most common of which are putrescine, spermidine, and spermine) are a group of positively charged organic polycations that are involved in many biological processes, including binding to nucleic acids, stabilizing membranes, and stimulating several enzymes [PMID 3157043, 4873311, 1409623, 2185470]. While it is clear that polyamines are essential for normal cell growth, we still do not fully understand their specific molecular functions in vivo [PMID 3157043]. putrescine and spermidine are found in all life forms, and spermine is found mostly in eukaryotes. In plants, the biosynthesis of polyamines proceeds through N-carbamoylputrescine. The enzyme involved in reaction from N-carbamoylputrescine to putrescine has recently been described [PMID 12435743].
